MapMan bin: Photosynthesis > photophosphorylation > photosystem II > PS-II complex > reaction center complex
Species: Trochodendron aralioides
Database: MapMan bin assignment (PLAZA 5.0)
Identifier: 1.1.1.2.1
Parent bin: Photosynthesis > photophosphorylation > photosystem II > PS-II complex
Child terms with annotated genes: Photosynthesis > photophosphorylation > photosystem II > PS-II complex > reaction center complex > component D1/PsbA (1); Photosynthesis > photophosphorylation > photosystem II > PS-II complex > reaction center complex > component D2/PsbD (1); Photosynthesis > photophosphorylation > photosystem II > PS-II complex > reaction center complex > component CP47/PsbB (1)

Photosynthesis > photophosphorylation > photosystem II > PS-II complex > reaction center complex > component D1/PsbA (1):
- TAR375G0810

Photosynthesis > photophosphorylation > photosystem II > PS-II complex > reaction center complex > component D2/PsbD (1):
- TAR374G0871

Photosynthesis > photophosphorylation > photosystem II > PS-II complex > reaction center complex > component CP47/PsbB (1):
- TAR369G1069
